Pyruvate fermentation in Martelella alba

Class: Fermentation. Proteins placed by automatic annotation (unreviewed entries).

Sub-pathway: formate from pyruvate
Step 1 of 1: formate C-acetyltransferase (EC 2.3.1.54). Genes: pflB (FJU08_02510, A0A506UK08)
  formate + acetyl-CoA = pyruvate + CoA [RHEA:11844]
